MapMan bin: Redox homeostasis > thiol-based redox regulation > thioredoxin reductase activities > ferredoxin-dependent thioredoxin reductase (FTR) complex > subunit beta
Species: Solanum lycopersicum
Database: MapMan bin assignment (PLAZA 5.0)
Identifier: 10.4.1.2.2
Parent bin: Redox homeostasis > thiol-based redox regulation > thioredoxin reductase activities > ferredoxin-dependent thioredoxin reductase (FTR) complex

Genes assigned to this bin (1):
- LOC101268336 (ferredoxin-thioredoxin reductase catalytic chain, chloroplastic)
